Pathway: beta-Lactam resistance - Thermincola carboxydiphila
KEGG pathway tjr01501
Organism: Thermincola carboxydiphila (Prokaryotes > Bacteria > Clostridia > Thermincola)
Genes are placed on KEGG's reference pathway by orthology. The organism may not use every step.
Class: Human Diseases > Drug resistance: antimicrobial

Interactions and regulation (reference wiring, genes placed by orthology)
- beta-Lactam antibiotics inhibits TherJR_1863 [mrcA], TherJR_2543 [mrdA]/TherJR_1891 [mrdA] and TherJR_1801 [acrA].

Genes
- TherJR_1801: efflux transporter, RND family, MFP subunit [K03585]
- TherJR_1863: penicillin-binding protein, 1A family [K05366; EC 2.4.99.28, 3.4.16.4]
- TherJR_2543: penicillin-binding protein 2 [K05515; EC 3.4.16.4]
- TherJR_1891: Peptidoglycan glycosyltransferase [K05515; EC 3.4.16.4]
